Murein Biosynthesis in Lutispora thermophila DSM 19022
Subsystem of EMBL GEMs Lutispora thermophila DSM 19022, a genome-scale metabolic model of Lutispora thermophila DSM 19022. It holds 5 reactions and 2 genes.
The model file names no subsystems; reactions are grouped by the subsystem or pathway that their identifiers have in BiGG, VMH, KEGG or MetaCyc, so a group may be only a fragment of its pathway.

1. Murein polymerizing transglycosylase (MPTG)
   2 Undecaprenyl-diphospho-N-acetylmuramoyl-(N-acetylglucosamine)-L-ala-D-glu-meso-2,6-diaminopimeloyl-D-ala-D-ala [cytosol] => 2 H+ [cytosol] + 2 Undecaprenyl diphosphate [cytosol] + Two linked disacharide pentapeptide murein units (uncrosslinked, middle of chain) [periplasm]
   Genes: WP_073024880.1

2. Murein crosslinking transpeptidase 1A:(A2pm->D-ala) (periplasm) (MCTP1App)
   Two linked disacharide pentapeptide murein units (uncrosslinked, middle of chain) => D-Alanine + Two disacharide linked murein units, pentapeptide crosslinked tetrapeptide (A2pm->D-ala) (middle of chain)  (periplasm)
   Genes: WP_073026129.1

3. Murein D,D-carboxypeptidase (murein5px4p) (periplasm) (MDDCP1pp), EC 3.4.16.4
   H2O + Two disacharide linked murein units, pentapeptide crosslinked tetrapeptide (A2pm->D-ala) (middle of chain) => D-Alanine + Two disacharide linked murein units, tetrapeptide corsslinked tetrapeptide (A2pm->D-ala) (middle of chain)  (periplasm)

4. Murein crosslinking transpeptidase 1B:(A2pm->A2pm) (periplasm) (MCTP1Bpp)
   Two linked disacharide pentapeptide murein units (uncrosslinked, middle of chain) => D-Alanyl-D-alanine + Two disacharide linked murein units, pentapeptide corsslinked tripeptide (A2pm->A2pm) (middle of chain)  (periplasm)
   Genes: WP_073026129.1

5. Murein L,D-carboxypeptidase (murein5px3p) (periplasm) (MLDCP3App), EC 3.4.17.13
   H2O + Two disacharide linked murein units, pentapeptide corsslinked tripeptide (A2pm->A2pm) (middle of chain) => D-Alanyl-D-alanine + Two disacharide linked murein units, tripeptide crosslinked tripeptide (A2pm->A2pm) (middle of chain)  (periplasm)